One subsystem of Gut microbiome atlas model msp_1374, a genome-scale metabolic model of unclassified Clostridiales 2 (metagenomic species pangenome msp_1374): 11 reactions.
The model file names no subsystems; reactions are grouped by the subsystem or pathway that their identifiers have in BiGG, VMH, KEGG or MetaCyc, so a group may be only a fragment of its pathway.

- H2O + CELB → 2 beta-D-Glucose in the cytosol. beta-D-Glucoside glucohydrolase (EC 3.2.1.21), no gene assigned.
- H2O + CELB → 2 D-Glucose in the cytosol. 1,4-beta-D-Glucan glucohydrolase (EC 3.2.1.74, 3.2.1.21), no gene assigned.
- Maltose + Amylotriose ⇌ D-Glucose + Maltotetraose in the cytosol. Amylomaltase (maltotriose) (EC 2.4.1.25), no gene assigned.
- Maltose + Maltotetraose ⇌ D-Glucose + Maltopentaose in the cytosol. Amylomaltase (maltotetraose) (EC 2.4.1.25), no gene assigned.
- Maltose + Maltopentaose ⇌ D-Glucose + Maltohexaose in the cytosol. Amylomaltase (maltopentaose) (EC 2.4.1.25), no gene assigned.
- H2O + Starch → D-Glucose + Amylose in the cytosol. Dextrin 6-alpha-D-glucanohydrolase (EC 3.2.1.33), no gene assigned.
- Phosphate + H+ + Starch ⇌ Glucose-1-phosphate + Amylose in the cytosol. 1,4-alpha-D-Glucan:orthophosphate alpha-D-glucosyltransferase (EC 2.4.1.1), no gene assigned.
- ATP + Glucose-1-phosphate ⇌ PPi + ADPglucose in the cytosol. ATP:alpha-D-glucose-1-phosphate adenyltransferase (EC 2.7.7.27), no gene assigned.
- H2O + D-Glucoside → D-Glucose + ROH in the cytosol. D-Glucoside glucohydrolase (EC 3.2.1.21), no gene assigned.
- Starch → 4 D-Glucose + Maltose in the cytosol. 1,4-alpha-D-Glucan maltohydrolase (EC 3.2.1.2), no gene assigned.
- H2O + Maltose → 2 D-Glucose in the cytosol. alpha-D-Glucoside glucohydrolase (EC 3.2.1.20), no gene assigned.

Subsystem: Starch and sucrose metabolism